Organism: Oncorhynchus tshawytscha. Proteins placed by automatic annotation (unreviewed entries).

Sub-pathway: acetoacetate and fumarate from L-phenylalanine
Step 1 of 6: phenylalanine 4-monooxygenase (EC 1.14.16.1). Genes: PAH (A0A8C8C1Y9)
  (6R)-L-erythro-5,6,7,8-tetrahydrobiopterin + L-phenylalanine + O2 = (4aS,6R)-4a-hydroxy-L-erythro-5,6,7,8-tetrahydrobiopterin + L-tyrosine [RHEA:20273]
Step 2 of 6: tyrosine transaminase (EC 2.6.1.5); aromatic-amino-acid transaminase (EC 2.6.1.57). Genes: TAT (A0A8C8C9E6)
  L-tyrosine + 2-oxoglutarate = 3-(4-hydroxyphenyl)pyruvate + L-glutamate [RHEA:15093]
Step 4 of 6: homogentisate 1,2-dioxygenase (EC 1.13.11.5). Genes: HGD (A0A8C8CGF1)
  homogentisate + O2 = 4-maleylacetoacetate + H(+) [RHEA:15449]
Step 5 of 6: maleylacetoacetate isomerase (EC 5.2.1.2); glutathione transferase (EC 2.5.1.18). Genes: GSTZ1 (A0A8C8CC39)
  4-maleylacetoacetate = 4-fumarylacetoacetate [RHEA:14817]
  RX + glutathione = an S-substituted glutathione + a halide anion + H(+) [RHEA:16437]
Step 6 of 6: fumarylacetoacetase (EC 3.7.1.2). Genes: FAH (A0A8C8IPD1)
  4-fumarylacetoacetate + H2O = acetoacetate + fumarate + H(+) [RHEA:10244]

Not placed at a step:
Other members. Genes: ENSOTSG00005079593.1 (A0A8C8FNM6), HGD (A0A8C8JJD8)

Pathway: L-phenylalanine degradation (amino-acid degradation) in Oncorhynchus tshawytscha.
